Tetrahydrofolate interconversion in Flavobacterium aquicola

Class: One-carbon metabolism. Proteins placed by automatic annotation (unreviewed entries).

Member: glycine hydroxymethyltransferase (EC 2.1.2.1). Genes: glyA (C8P67_10250, A0A3E0ERR2)
  (6R)-5,10-methylene-5,6,7,8-tetrahydrofolate + glycine + H2O = (6S)-5,6,7,8-tetrahydrofolate + L-serine [RHEA:15481]
Member: methylenetetrahydrofolate reductase (NADH) (EC 1.5.1.54); methylenetetrahydrofolate reductase [NAD(P)H] (EC 1.5.1.20). Genes: C8P67_110124 (A0A3E0EDE1)
  (6S)-5-methyl-5,6,7,8-tetrahydrofolate + NAD(+) = (6R)-5,10-methylene-5,6,7,8-tetrahydrofolate + NADH + H(+) [RHEA:19821]
Member: methenyltetrahydrofolate cyclohydrolase (EC 3.5.4.9); methylenetetrahydrofolate dehydrogenase (NADP(+)) (EC 1.5.1.5). Genes: folD (C8P67_11826, A0A3E0DXL3)
  (6R)-5,10-methenyltetrahydrofolate + H2O = (6R)-10-formyltetrahydrofolate + H(+) [RHEA:23700]
  (6R)-5,10-methylene-5,6,7,8-tetrahydrofolate + NADP(+) = (6R)-5,10-methenyltetrahydrofolate + NADPH [RHEA:22812]
